A KEGG organism pathway
Organism: Gordonia sihwensis (Prokaryotes > Bacteria > Actinomycetota > Gordonia)
Projected from a reference pathway through KEGG orthologs, so not all of it need apply to this organism.

Reactions
- 2-Oxo-3-hydroxy-4-phosphobutanoate <=> O-Phospho-4-hydroxy-L-threonine. O-Phospho-4-hydroxy-L-threonine + 2-Oxoglutarate <=> 2-Oxo-3-hydroxy-4-phosphobutanoate + L-Glutamate (R05085, EC 2.6.1.52). Catalysed by phosphoserine aminotransferase: serC (P5P27_02790).
- Pyridoxine phosphate => Pyridoxal phosphate. Pyridoxine phosphate + Oxygen <=> Hydrogen peroxide + Pyridoxal phosphate (R00278, EC 1.4.3.5). Catalysed by pyridoxamine 5'-phosphate oxidase: pdxH (P5P27_02810).
- D-Ribose 5-phosphate + D-Glyceraldehyde 3-phosphate + L-Glutamine => Pyridoxal phosphate. D-Ribose 5-phosphate + D-Glyceraldehyde 3-phosphate + L-Glutamine <=> Pyridoxal phosphate + L-Glutamate + 3 H2O + Orthophosphate (R10089, EC 4.3.3.6). Catalysed by pyridoxal 5'-phosphate synthase pdxS subunit: pdxS (P5P27_08660); pyridoxal 5'-phosphate synthase pdxT subunit: pdxT (P5P27_08690).
- O-Phospho-4-hydroxy-L-threonine => 4-Hydroxy-L-threonine. O-Phospho-4-hydroxy-L-threonine + H2O <=> 4-Hydroxy-L-threonine + Orthophosphate (R05086, EC 4.2.3.1). Catalysed by threonine synthase: thrC (P5P27_05810).
- Pyridoxal => Pyridoxal phosphate. ATP + Pyridoxal <=> ADP + Pyridoxal phosphate (R00174, EC 2.7.1.35). Catalysed by pyridoxine kinase: P5P27_07005.
- Pyridoxine <=> Pyridoxal. Pyridoxine + Oxygen <=> Pyridoxal + Hydrogen peroxide (R01711, EC 1.4.3.5). Catalysed by pyridoxamine 5'-phosphate oxidase: pdxH.
- Pyridoxine => Pyridoxine phosphate. ATP + Pyridoxine <=> ADP + Pyridoxine phosphate (R01909, EC 2.7.1.35). Catalysed by pyridoxine kinase: P5P27_07005.
- Pyridoxamine phosphate => Pyridoxal phosphate. Pyridoxamine phosphate + H2O + Oxygen <=> Pyridoxal phosphate + Ammonia + Hydrogen peroxide (R00277, EC 1.4.3.5). Catalysed by pyridoxamine 5'-phosphate oxidase: pdxH.
- Pyridoxamine <=> Pyridoxal. Pyridoxamine + H2O + Oxygen <=> Pyridoxal + Ammonia + Hydrogen peroxide (R01710, EC 1.4.3.5). Catalysed by pyridoxamine 5'-phosphate oxidase: pdxH.
- Pyridoxamine => Pyridoxamine phosphate. ATP + Pyridoxamine <=> ADP + Pyridoxamine phosphate (R02493, EC 2.7.1.35). Catalysed by pyridoxine kinase: P5P27_07005.

Name of this pathway: Vitamin B6 metabolism - Gordonia sihwensis
KEGG pathway gsi00750
Class: Metabolism > Metabolism of cofactors and vitamins

Modules complete in this genome
- Pyridoxal phosphate biosynthesis, R5P + glyceraldehyde-3P + glutamine => pyridoxal-P (M00916)
